Organism: Aspergillus neoniger CBS 115656. Proteins placed by automatic annotation (unreviewed entries).

Sub-pathway: CTP from cytidine
Step 1 of 3: uridine/cytidine kinase (EC 2.7.1.48). Genes: BO87DRAFT_361317 (A0A318YEU6)
  cytidine + ATP = CMP + ADP + H(+) [RHEA:24674]
  uridine + ATP = UMP + ADP + H(+) [RHEA:16825]

Pathway: CTP biosynthesis via salvage pathway (pyrimidine metabolism) in Aspergillus neoniger CBS 115656.
